A KEGG organism pathway
Organism: Streptomyces subrutilus (Prokaryotes > Bacteria > Actinomycetota > Streptomyces)
Projected from a reference pathway through KEGG orthologs, so not all of it need apply to this organism.

[Interactions and regulation (reference wiring, genes placed by orthology)]
  CP968_10855 [MMAB] activates Cob(II)alamin by binding.
  Cobamide coenzyme activates CP968_08630 [MUT]/CP968_08635 [MUT].
  Cobamide coenzyme binds meaB.
  meaB binds CP968_08630 [MUT]/CP968_08635 [MUT].

[Genes]
  CP968_10855: cob(I)yrinic acid a,c-diamide adenosyltransferase [K00798; EC 2.5.1.17]
  meaB (CP968_08640): methylmalonyl Co-A mutase-associated GTPase MeaB [K07588; EC 3.6.5.-]
  meaB (CP968_10775): methylmalonyl Co-A mutase-associated GTPase MeaB [K07588; EC 3.6.5.-]
  CP968_08630: methylmalonyl-CoA mutase [K01847; EC 5.4.99.2]
  CP968_08635: methylmalonyl-CoA mutase [K01847; EC 5.4.99.2]
  metH (CP968_00455): methionine synthase [K00548; EC 2.1.1.13]
  metH (CP968_26310): methionine synthase [K00548; EC 2.1.1.13]

This pathway is Cobalamin transport and metabolism - Streptomyces subrutilus.
KEGG pathway ssub04980
Class: Organismal Systems > Digestive system
